Organism: Sorghum bicolor
Source: MapMan bin assignment (PLAZA 5.0)

Plastocyanin copper-protein (1):
- LOC8066782 (plastocyanin, chloroplastic)

Cytochrome hemoprotein (1):
- LOC8056352 (cytochrome c6, chloroplastic)

MapMan bin: Photosynthesis > photophosphorylation > Cytb6/f to PS-I electron carriers
Identifier: 1.1.3
Parent bin: Photosynthesis > photophosphorylation
Child terms with annotated genes: Photosynthesis > photophosphorylation > Cytb6/f to PS-I electron carriers > plastocyanin copper-protein (PetE) (1); Photosynthesis > photophosphorylation > Cytb6/f to PS-I electron carriers > cytochrome hemoprotein (Cytc6a) (1)
